Glycerophospholipid metabolism - Mycoplasmopsis pullorum
KEGG pathway mpul00564
Organism: Mycoplasmopsis pullorum (Prokaryotes > Bacteria > Mycoplasmatota > Mycoplasmopsis)
Projected from a reference pathway through KEGG orthologs, so not all of it need apply to this organism.
Only part of this genome's gene assignments is listed here.
Class: Metabolism > Lipid metabolism

Reactions:
- sn-Glycerol 3-phosphate <=> Glycerone phosphate. sn-Glycerol 3-phosphate + NAD+ <=> Glycerone phosphate + NADH + H+ (R00842, EC 1.1.1.94). Catalysed by glycerol-3-phosphate dehydrogenase (NAD(P)+): BLA55_02050.
- sn-Glycerol 3-phosphate <=> Glycerone phosphate. sn-Glycerol 3-phosphate + NADP+ <=> Glycerone phosphate + NADPH + H+ (R00844, EC 1.1.1.94). Catalysed by glycerol-3-phosphate dehydrogenase (NAD(P)+): BLA55_02050.
- sn-Glycerol 3-phosphate => 1-Acyl-sn-glycerol 3-phosphate. Acyl phosphate + sn-Glycerol 3-phosphate <=> 1-Acyl-sn-glycerol 3-phosphate + Orthophosphate (R12241, EC 2.3.1.275). Catalysed by acyl phosphate:glycerol-3-phosphate acyltransferase: BLA55_00870.
